A KEGG organism pathway
Organism: Sulfolobales archaeon HS-7 (Prokaryotes > Archaea > Thermoproteota > unclassified Sulfolobales)
Projected from a reference pathway through KEGG orthologs, so not all of it need apply to this organism.

[Reactions]
* L-Aspartate => 4-Phospho-L-aspartate. ATP + L-Aspartate <=> ADP + 4-Phospho-L-aspartate (R00480, EC 2.7.2.4). Catalysed by aspartate kinase: HS7_18960.

[Other genes on the map]
* HS7_18970: aspartate-semialdehyde dehydrogenase [K00133; EC 1.2.1.11]

Name of this pathway: Monobactam biosynthesis - Sulfolobales archaeon HS-7
KEGG pathway sahs00261
Class: Metabolism > Biosynthesis of other secondary metabolites
